A KEGG organism pathway
Organism: Planococcus versutus (Prokaryotes > Bacteria > Bacilli > Planococcus)
Projected from a reference pathway through KEGG orthologs, so not all of it need apply to this organism.

Reactions
  L-Tyrosine <=> 3-(4-Hydroxyphenyl)pyruvate. L-Tyrosine + 2-Oxoglutarate <=> 3-(4-Hydroxyphenyl)pyruvate + L-Glutamate (R00734, EC 2.6.1.1, 2.6.1.9). Catalysed by aspartate aminotransferase: I858_014100; histidinol-phosphate aminotransferase: I858_006395.
  Prephenate => 3-(4-Hydroxyphenyl)pyruvate. Prephenate + NAD+ <=> 3-(4-Hydroxyphenyl)pyruvate + CO2 + NADH + H+ (R01728, EC 1.3.1.12). Catalysed by prephenate dehydrogenase: I858_013990.

The pathway described above: Novobiocin biosynthesis - Planococcus versutus
KEGG pathway pll00401
Class: Metabolism > Biosynthesis of other secondary metabolites
